Organism: Ancylostoma caninum. Proteins placed by automatic annotation (unreviewed entries).

Sub-pathway: N-formimidoyl-L-glutamate from L-histidine
Step 1 of 3: histidine ammonia-lyase (EC 4.3.1.3). Genes: ANCCAN_18111 (A0A368FX03)
  L-histidine = trans-urocanate + NH4(+) [RHEA:21232]
Step 3 of 3: imidazolonepropionase (EC 3.5.2.7). Genes: ANCCAN_11287 (A0A368GHL3)
  4-imidazolone-5-propanoate + H2O = N-formimidoyl-L-glutamate [RHEA:23660]

Not placed at a step:
Other members. Genes: ANCCAN_28332 (A0A368F1J5), ANCCAN_19013 (A0A368FUJ2)

Pathway: L-histidine degradation into L-glutamate (amino-acid degradation) in Ancylostoma caninum.
